# RNA processing > organelle machinery > pre-mRNA splicing > mitochondrial RNA splicing > group-II intron splicing > splicing factor (WTF9)

Organism: Populus trichocarpa
Source: MapMan bin assignment (PLAZA 5.0)

Genes assigned to this bin (1):
- LOC7494943 (protein WHAT'S THIS FACTOR 9, mitochondrial)

Identifier: 16.11.4.2.1.7
Parent bin: RNA processing > organelle machinery > pre-mRNA splicing > mitochondrial RNA splicing > group-II intron splicing
